DTMP biosynthesis via salvage pathway in Jannaschia seohaensis

Class: Pyrimidine metabolism. Proteins placed by automatic annotation (unreviewed entries).

Sub-pathway: dTMP from thymine
Step 1 of 2: thymidine phosphorylase (EC 2.4.2.4); pyrimidine-nucleoside phosphorylase (EC 2.4.2.2). Genes: deoA (BCF38_102429, A0A2Y9AGA7)
  thymidine + phosphate = 2-deoxy-alpha-D-ribose 1-phosphate + thymine [RHEA:16037]
